L-methionine biosynthesis via de novo pathway in Amycolatopsis sacchari

Class: Amino-acid biosynthesis. Proteins placed by automatic annotation (unreviewed entries).

Sub-pathway: L-homoserine from L-aspartate
Step 1 of 3: aspartate kinase (EC 2.7.2.4). Genes: SAMN05421835_108247 (A0A1I3U7J2)
  L-aspartate + ATP = 4-phospho-L-aspartate + ADP [RHEA:23776]
Step 2 of 3: aspartate-semialdehyde dehydrogenase (EC 1.2.1.11). Genes: asd (SAMN05421835_108248, A0A1I3U7S3)
  L-aspartate 4-semialdehyde + phosphate + NADP(+) = 4-phospho-L-aspartate + NADPH + H(+) [RHEA:24284]
Step 3 of 3: homoserine dehydrogenase (EC 1.1.1.3). Genes: SAMN05421835_12347 (A0A1I4A8M1)
  L-homoserine + NAD(+) = L-aspartate 4-semialdehyde + NADH + H(+) [RHEA:15757]
  L-homoserine + NADP(+) = L-aspartate 4-semialdehyde + NADPH + H(+) [RHEA:15761]

Sub-pathway: L-methionine from L-homocysteine (MetH route)
Step 1 of 1: methionine synthase (EC 2.1.1.13). Genes: SAMN05421835_10197 (A0A1I3JER8)
  (6S)-5-methyl-5,6,7,8-tetrahydrofolate + L-homocysteine = (6S)-5,6,7,8-tetrahydrofolate + L-methionine [RHEA:11172]

Sub-pathway: O-acetyl-L-homoserine from L-homoserine
Step 1 of 1: homoserine O-acetyltransferase (EC 2.3.1.31). Genes: metXA (SAMN05421835_102523, A0A1I3MY85)
  L-homoserine + acetyl-CoA = O-acetyl-L-homoserine + CoA [RHEA:13701]
